Pathway: ATP-dependent chromatin remodeling - Hermetia illucens (black soldier fly)
KEGG pathway his03082
Organism: Hermetia illucens (black soldier fly) (Eukaryotes > Animals > Insects > Diptera)
The steps and any description are KEGG's general ones. This genome's genes are matched to them by orthology.
Class: Genetic Information Processing > Chromosome

Genes:
- Iswi (119655596): chromatin-remodeling complex ATPase chain Iswi [K11654; EC 5.6.2.-]
- tou (119646702): bromodomain adjacent to zinc finger domain protein 2B isoform X1 [K26167]
- Chrac-14 (119653673): DNA polymerase epsilon subunit 3 [K02326; EC 2.7.7.7]
- E(bx) (119649046): nucleosome-remodeling factor subunit NURF301 isoform X1 [K11728]
- Caf1-55 (119659967): chromatin assembly factor 1 p55 subunit [K10752]
- 119646324: chromatin complexes subunit BAP18 [K23406]
- Nurf-38 (119651554): inorganic pyrophosphatase [K11726; EC 3.6.1.1]
- Mi-2 (119647686): chromodomain-helicase-DNA-binding protein Mi-2 homolog [K11643; EC 5.6.2.-]
- HDAC1 (119648216): LOW QUALITY PROTEIN: histone deacetylase HDAC1 [K06067; EC 3.5.1.98]
- MBD-like (119659484): methyl-CpG-binding domain protein 2 isoform X1 [K11590]
- MTA1-like (119659646): metastasis-associated protein MTA3 isoform X1 [K11660]
- simj (119647690): transcriptional repressor p66-beta isoform X1 [K23194]
- 119653739: cyclin-dependent kinase 2-associated protein 1-like [K26454]
- brm (119647445): ATP-dependent helicase brm isoform X1 [K11647; EC 5.6.2.-]
- Snr1 (119660435): SWI/SNF-related matrix-associated actin-dependent regulator of chromatin subfamily B member 1 isoform X1 [K11648]
- mor (119659153): SWI/SNF complex subunit SMARCC2 isoform X1 [K11649]
- Bap60 (119657314): brahma-associated protein of 60 kDa [K11650]
- Bap111 (119652566): pollen-specific leucine-rich repeat extensin-like protein 1 [K11651]
- 119646467: actin-5C [K05692]
- 119653602: actin, indirect flight muscle [K05692]
- 119654963: actin-5, muscle-specific [K05692]
- 119657471: actin-87E [K05692]
- Bap55 (119646309): actin-like protein 6B [K11652]
- BCL7-like (119656975): B-cell CLL/lymphoma 7 protein family member A [K25605]
- d4 (119652101): zinc finger protein ubi-d4 B isoform X1 [K13196]
- polybromo (119654216): LOW QUALITY PROTEIN: protein polybromo-1 [K11757]
- Brd7-9 (119661533): bromodomain-containing protein 7 [K11723]
- Ino80 (119658951): chromatin-remodeling ATPase INO80 [K11665; EC 5.6.2.-]
- 119659415: INO80 complex subunit B [K11666]
- 119654942: INO80 complex subunit C [K11667]
- Rcd5 (119649580): microspherule protein 1 [K11674]
- Uch-L5 (119649883): ubiquitin carboxyl-terminal hydrolase isozyme L5 [K05610; EC 3.4.19.12]
- pont (119660122): ruvB-like helicase 1 [K04499; EC 5.6.2.4]
- rept (119652912): ruvB-like helicase 2 [K11338; EC 5.6.2.3]
- Arp5 (119654178): actin-related protein 5 isoform X1 [K11672]
- Arp8 (119653733): actin-related protein 8 [K11673]
- 119660986: transcription factor YY2 [K09201]
- dom (119648327): LOW QUALITY PROTEIN: helicase domino [K11661; EC 5.6.2.-]
- DMAP1 (119655947): DNA methyltransferase 1-associated protein 1 isoform X1 [K11324]
- Gas41 (119648550): YEATS domain-containing protein 4 [K11341]
- YL-1 (119657936): LOW QUALITY PROTEIN: vacuolar protein sorting-associated protein 72 homolog [K11664]
- 119653002: histone H2A-beta, sperm-like [K11251]
- 119655070: histone H2A-like [K11251]
- 119656767: histone H2A [K11251]
- 119656768: histone H2A [K11251]
- 119656769: histone H2A [K11251]
- 119656780: histone H2A [K11251]
- 119656837: histone H2A [K11251]
- 119656838: histone H2A [K11251]
- 119656839: histone H2A [K11251]
- 119657007: histone H2A [K11251]
- 119657047: LOW QUALITY PROTEIN: histone H2A-like [K11251]
- His2Av (119657206): histone H2A.V [K11251]
- 119657238: histone H2A [K11251]
- 119657871: LOW QUALITY PROTEIN: histone H2A-like [K11251]
- 119657991: histone H2A [K11251]
- 119658074: histone H2A [K11251]
- Arp6 (119649737): actin-related protein 6 [K11662]
- 119661773: zinc finger HIT domain-containing protein 1 [K11663]
- Nipped-A (119653725): transcription-associated protein 1 [K08874]
- MRG15 (119658892): mortality factor 4-like protein 1 [K11339]
- MrgBP (119654700): MRG/MORF4L-binding protein [K11343]
- Brd8 (119659255): bromodomain-containing protein 8 [K11321]
- Ing3 (119658315): inhibitor of growth protein 3 isoform X1 [K11319]
- E(Pc) (119650337): uncharacterized protein LOC119650337 [K11322]
- Eaf6 (119649583): chromatin modification-related protein MEAF6 [K11344]
- Tip60 (119656065): LOW QUALITY PROTEIN: histone acetyltransferase Tip60 [K11304; EC 2.3.1.48]
